Vitamin B6 metabolism in Lelliottia amnigena
Subsystem of Lelliottia_amnigena_S18_bc18_testmultiplegenomes (TheMEMOLab/SalmonMicrobialGenomeAtlas_SMGA), a genome-scale metabolic model of Lelliottia amnigena. It holds 13 reactions and 18 genes.
The model file names no subsystems; reactions are grouped by the subsystem or pathway that their identifiers have in BiGG, VMH, KEGG or MetaCyc, so a group may be only a fragment of its pathway.

1. Pyridoxine NADP plus 4 oxidoreductase (R_rxn01249), EC 1.1.1.65
   Nicotinamide adenine dinucleotide phosphate + Pyridoxine <=> H+ + Nicotinamide adenine dinucleotide phosphate - reduced + Pyridoxal  (cytosol)
   Genes: Lelliottia_amnigena_S18_bc18__testmultiplegenomes.RAST.CDS.5006

2. ATP pyridoxal 5 phosphotransferase (R_rxn00124), EC 2.7.1.35
   ATP + Pyridoxal => H+ + ADP + Pyridoxal 5'-phosphate  (cytosol)
   Genes: Lelliottia_amnigena_S18_bc18__testmultiplegenomes.RAST.CDS.4916 or Lelliottia_amnigena_S18_bc18__testmultiplegenomes.RAST.CDS.1384

3. pyridoxal 5 phosphate phosphohydrolase (R_rxn00123), EC 3.1.3.74
   H2O + Pyridoxal 5'-phosphate => Phosphate + Pyridoxal  (cytosol)
   Genes: (Lelliottia_amnigena_S18_bc18__testmultiplegenomes.RAST.CDS.4154 or Lelliottia_amnigena_S18_bc18__testmultiplegenomes.RAST.CDS.4153) or (Lelliottia_amnigena_S18_bc18__testmultiplegenomes.RAST.CDS.2892 or Lelliottia_amnigena_S18_bc18__testmultiplegenomes.RAST.CDS.2624) or Lelliottia_amnigena_S18_bc18__testmultiplegenomes.RAST.CDS.3864

4. D erythrose 4 phosphate NAD plus oxidoreductase (R_rxn01331), EC 1.2.1.72
   H2O + Nicotinamide adenine dinucleotide + D-Erythrose 4-phosphate => 2 H+ + Nicotinamide adenine dinucleotide - reduced + 4-Phospho-D-erythronate  (cytosol)
   Genes: Lelliottia_amnigena_S18_bc18__testmultiplegenomes.RAST.CDS.1903

5. 4 phospho D erythronate NAD plus 2 oxidoreductase (R_rxn02939), EC 1.1.1.290
   Nicotinamide adenine dinucleotide + 4-Phospho-D-erythronate <=> H+ + Nicotinamide adenine dinucleotide - reduced + 2-Oxo-3-hydroxy-4-phosphobutanoate  (cytosol)
   Genes: Lelliottia_amnigena_S18_bc18__testmultiplegenomes.RAST.CDS.1331 or Lelliottia_amnigena_S18_bc18__testmultiplegenomes.RAST.CDS.1330

6. O Phospho 4 hydroxy L threonine 2 oxoglutarate aminotransferase (R_rxn03445), EC 2.6.1.52
   2-Oxoglutarate + O-Phospho-4-hydroxy-L-threonine <=> L-Glutamate + 2-Oxo-3-hydroxy-4-phosphobutanoate  (cytosol)
   Genes: Lelliottia_amnigena_S18_bc18__testmultiplegenomes.RAST.CDS.4409 or Lelliottia_amnigena_S18_bc18__testmultiplegenomes.RAST.CDS.4410

7. ATP pyridoxine 5 phosphotransferase (R_rxn01396), EC 2.7.1.-, 2.7.1.35
   ATP + Pyridoxine => H+ + ADP + Pyridoxine 5'-phosphate  (cytosol)
   Genes: Lelliottia_amnigena_S18_bc18__testmultiplegenomes.RAST.CDS.4916 or Lelliottia_amnigena_S18_bc18__testmultiplegenomes.RAST.CDS.1384

8. Pyridoxine 5 phosphate oxygen oxidoreductase (R_rxn00209), EC 1.4.3.5
   O2 + Pyridoxine 5'-phosphate => Hydrogen peroxide + Pyridoxal 5'-phosphate  (cytosol)
   Genes: Lelliottia_amnigena_S18_bc18__testmultiplegenomes.RAST.CDS.4914

9. ATP pyridoxal 5 phosphotransferase (R_rxn01807), EC 2.7.1.35
   ATP + Pyridoxamine => H+ + ADP + Pyridoxamine 5'-phosphate  (cytosol)
   Genes: Lelliottia_amnigena_S18_bc18__testmultiplegenomes.RAST.CDS.1384 or Lelliottia_amnigena_S18_bc18__testmultiplegenomes.RAST.CDS.4916

10. Pyridoxamine 5 phosphate oxygen oxidoreductase deaminating (R_rxn00208), EC 1.4.3.5
   H2O + O2 + Pyridoxamine 5'-phosphate => Ammonium + Hydrogen peroxide + Pyridoxal 5'-phosphate  (cytosol)
   Genes: Lelliottia_amnigena_S18_bc18__testmultiplegenomes.RAST.CDS.4914

11. O Phospho 4 hydroxy L threonine phospho lyase adding water (R_rxn03446), EC 4.2.3.1
   H2O + O-Phospho-4-hydroxy-L-threonine => Phosphate + 4-Hydroxy-L-threonine  (cytosol)
   Genes: Lelliottia_amnigena_S18_bc18__testmultiplegenomes.RAST.CDS.3524 or Lelliottia_amnigena_S18_bc18__testmultiplegenomes.RAST.CDS.3525

12. NAD dependent threonine 4 phosphate dehydrogenase (R_rxn03951), EC 1.1.1.262
   Nicotinamide adenine dinucleotide + O-Phospho-4-hydroxy-L-threonine <=> H+ + Nicotinamide adenine dinucleotide - reduced + amopbut_L  (cytosol)
   Genes: Lelliottia_amnigena_S18_bc18__testmultiplegenomes.RAST.CDS.3568

13. pyridoxine 5 phosphate synthase (R_rxn04070), EC 2.6.99.2
   1-deoxy-D-xylulose 5-phosphate + 3a2opp => 2 H2O + H+ + Phosphate + Pyridoxine 5'-phosphate  (cytosol)
   Genes: Lelliottia_amnigena_S18_bc18__testmultiplegenomes.RAST.CDS.1503

Genes: Lelliottia_amnigena_S18_bc18__testmultiplegenomes.RAST.CDS.4154, Lelliottia_amnigena_S18_bc18__testmultiplegenomes.RAST.CDS.4153, Lelliottia_amnigena_S18_bc18__testmultiplegenomes.RAST.CDS.2892, Lelliottia_amnigena_S18_bc18__testmultiplegenomes.RAST.CDS.2624, Lelliottia_amnigena_S18_bc18__testmultiplegenomes.RAST.CDS.3864, Lelliottia_amnigena_S18_bc18__testmultiplegenomes.RAST.CDS.4916, Lelliottia_amnigena_S18_bc18__testmultiplegenomes.RAST.CDS.1384, Lelliottia_amnigena_S18_bc18__testmultiplegenomes.RAST.CDS.4914, Lelliottia_amnigena_S18_bc18__testmultiplegenomes.RAST.CDS.5006, Lelliottia_amnigena_S18_bc18__testmultiplegenomes.RAST.CDS.1903, Lelliottia_amnigena_S18_bc18__testmultiplegenomes.RAST.CDS.1331, Lelliottia_amnigena_S18_bc18__testmultiplegenomes.RAST.CDS.1330, Lelliottia_amnigena_S18_bc18__testmultiplegenomes.RAST.CDS.4409, Lelliottia_amnigena_S18_bc18__testmultiplegenomes.RAST.CDS.4410, Lelliottia_amnigena_S18_bc18__testmultiplegenomes.RAST.CDS.3524, Lelliottia_amnigena_S18_bc18__testmultiplegenomes.RAST.CDS.3525, Lelliottia_amnigena_S18_bc18__testmultiplegenomes.RAST.CDS.3568, Lelliottia_amnigena_S18_bc18__testmultiplegenomes.RAST.CDS.1503